# Streptomycin biosynthesis - Brevibacillus aydinogluensis
KEGG pathway bayd00521
Organism: Brevibacillus aydinogluensis (Prokaryotes > Bacteria > Bacilli > Brevibacillus)
Derived from the reference map by orthology, which does not show that the pathway is active here.
Only part of this genome's gene assignments is listed here.
Class: Metabolism > Biosynthesis of other secondary metabolites

Reactions:
- D-Glucose 1-phosphate => dTDP-glucose. dTTP + D-Glucose 1-phosphate <=> Diphosphate + dTDP-glucose (R02328, EC 2.7.7.24). Catalysed by glucose-1-phosphate thymidylyltransferase: BSPP4475_10720.
- D-Glucose 1-phosphate <=> D-Glucose 6-phosphate (R08639, EC 5.4.2.2). Catalysed by phosphoglucomutase: BSPP4475_04145, BSPP4475_14255; phosphomannomutase / phosphoglucomutase: BSPP4475_16125.
- 1D-myo-Inositol 3-phosphate => myo-Inositol. 1D-myo-Inositol 3-phosphate + H2O <=> myo-Inositol + Orthophosphate (R01187, EC 3.1.3.25). Catalysed by myo-inositol-1(or 4)-monophosphatase: BSPP4475_04700, BSPP4475_04900.
- myo-Inositol => 2,4,6/3,5-Pentahydroxycyclohexanone. myo-Inositol + NAD+ <=> 2,4,6/3,5-Pentahydroxycyclohexanone + NADH + H+ (R01183, EC 1.1.1.18). Catalysed by myo-inositol 2-dehydrogenase / D-chiro-inositol 1-dehydrogenase: BSPP4475_06070.
- D-Glucose => D-Glucose 6-phosphate. ATP + D-Glucose <=> ADP + D-Glucose 6-phosphate (R00299, EC 2.7.1.2). Catalysed by glucokinase: BSPP4475_17770.
